# Coenzyme metabolism > tetrapyrrol biosynthesis > siroheme biosynthesis > uroporphyrinogen III methyltransferase

Organism: Actinidia chinensis
Source: MapMan bin assignment (PLAZA 5.0)

Genes assigned to this bin (1):
- Actinidia32326

Identifier: 7.12.3.1
Parent bin: Coenzyme metabolism > tetrapyrrol biosynthesis > siroheme biosynthesis
